MapMan bin: RNA processing > RNA 3'-end processing > mRNA polyadenylation > Cleavage and Polyadenylation Specificity Factor (CPSF) complex > nuclease component CPSF73-II
Species: Secale cereale
Database: MapMan bin assignment (PLAZA 5.0)
Identifier: 16.3.1.2.4
Parent bin: RNA processing > RNA 3'-end processing > mRNA polyadenylation > Cleavage and Polyadenylation Specificity Factor (CPSF) complex

Genes assigned to this bin (1):
- GWHGASIY026085
